A KEGG organism pathway
Organism: Selenomonas sputigena (Prokaryotes > Bacteria > other Bacillota > Selenomonas)
Projected from a reference pathway through KEGG orthologs, so not all of it need apply to this organism.

Reaction sequence 1:
(1) L-Aspartate => 4-Phospho-L-aspartate. ATP + L-Aspartate <=> ADP + 4-Phospho-L-aspartate (R00480, EC 2.7.2.4). Catalysed by aspartate kinase: Selsp_1185.
(2) 4-Phospho-L-aspartate => L-Aspartate 4-semialdehyde. L-Aspartate 4-semialdehyde + Orthophosphate + NADP+ <=> 4-Phospho-L-aspartate + NADPH + H+ (R02291, EC 1.2.1.11). Catalysed by aspartate-semialdehyde dehydrogenase: Selsp_1049.
(3) L-Aspartate 4-semialdehyde => (2S,4S)-4-Hydroxy-2,3,4,5-tetrahydrodipicolinate. L-Aspartate 4-semialdehyde + Pyruvate <=> (2S,4S)-4-Hydroxy-2,3,4,5-tetrahydrodipicolinate + H2O (R10147, EC 4.3.3.7). Catalysed by 4-hydroxy-tetrahydrodipicolinate synthase: Selsp_1023.
(4) (2S,4S)-4-Hydroxy-2,3,4,5-tetrahydrodipicolinate => 2,3,4,5-Tetrahydrodipicolinate. 2,3,4,5-Tetrahydrodipicolinate + NAD+ + H2O <=> (2S,4S)-4-Hydroxy-2,3,4,5-tetrahydrodipicolinate + NADH + H+ (R04198, EC 1.17.1.8). Catalysed by 4-hydroxy-tetrahydrodipicolinate reductase: Selsp_1048. Alternatively: 2,3,4,5-Tetrahydrodipicolinate + NADP+ + H2O <=> (2S,4S)-4-Hydroxy-2,3,4,5-tetrahydrodipicolinate + NADPH + H+ (R04199, EC 1.17.1.8). Catalysed by 4-hydroxy-tetrahydrodipicolinate reductase: Selsp_1048.
(5) 2,3,4,5-Tetrahydrodipicolinate <=> LL-2,6-Diaminoheptanedioate. LL-2,6-Diaminoheptanedioate + 2-Oxoglutarate <=> 2,3,4,5-Tetrahydrodipicolinate + L-Glutamate + H2O (R07613, EC 2.6.1.83). Catalysed by LL-diaminopimelate aminotransferase: Selsp_1616.
(6) LL-2,6-Diaminoheptanedioate <=> meso-2,6-Diaminoheptanedioate (R02735, EC 5.1.1.7). Catalysed by diaminopimelate epimerase: Selsp_0368.
(7) meso-2,6-Diaminoheptanedioate => L-Lysine. meso-2,6-Diaminoheptanedioate <=> L-Lysine + CO2 (R00451, EC 4.1.1.20). Catalysed by diaminopimelate decarboxylase: Selsp_2045.

Further reactions:
N-Succinyl-2-L-amino-6-oxoheptanedioate <=> N-Succinyl-LL-2,6-diaminoheptanedioate. N-Succinyl-LL-2,6-diaminoheptanedioate + 2-Oxoglutarate <=> N-Succinyl-2-L-amino-6-oxoheptanedioate + L-Glutamate (R04475, EC 2.6.1.17). Catalysed by acetylornithine/N-succinyldiaminopimelate aminotransferase: Selsp_1032.
L-2-Amino-6-oxoheptanedioate <=> meso-2,6-Diaminoheptanedioate. meso-2,6-Diaminoheptanedioate + NADP+ + H2O <=> L-2-Amino-6-oxoheptanedioate + Ammonia + NADPH + H+ (R02755, EC 1.4.1.16). Catalysed by diaminopimelate dehydrogenase: Selsp_0198.
meso-2,6-Diaminoheptanedioate => UDP-N-acetylmuramoyl-L-alanyl-gamma-D-glutamyl-meso-2,6-diaminopimelate. ATP + UDP-N-acetylmuramoyl-L-alanyl-D-glutamate + meso-2,6-Diaminoheptanedioate <=> ADP + Orthophosphate + UDP-N-acetylmuramoyl-L-alanyl-gamma-D-glutamyl-meso-2,6-diaminopimelate (R02788, EC 6.3.2.13). Catalysed by MurE/MurF fusion protein: Selsp_1823.
UDP-N-acetylmuramoyl-L-alanyl-gamma-D-glutamyl-meso-2,6-diaminopimelate => UDP-N-acetylmuramoyl-L-alanyl-D-glutamyl-6-carboxy-L-lysyl-D-alanyl-D-alanine. ATP + UDP-N-acetylmuramoyl-L-alanyl-gamma-D-glutamyl-meso-2,6-diaminopimelate + D-Alanyl-D-alanine <=> ADP + Orthophosphate + UDP-N-acetylmuramoyl-L-alanyl-D-glutamyl-6-carboxy-L-lysyl-D-alanyl-D-alanine (R04617, EC 6.3.2.10). Catalysed by MurE/MurF fusion protein: Selsp_1823.
L-Homoserine <=> L-Aspartate 4-semialdehyde. L-Homoserine + NAD+ <=> L-Aspartate 4-semialdehyde + NADH + H+ (R01773, EC 1.1.1.3). Catalysed by homoserine dehydrogenase: Selsp_1239.
L-Homoserine <=> L-Aspartate 4-semialdehyde. L-Homoserine + NADP+ <=> L-Aspartate 4-semialdehyde + NADPH + H+ (R01775, EC 1.1.1.3). Catalysed by homoserine dehydrogenase: Selsp_1239.

Compounds on the reference map, across all species:
Acetyl-CoA; 2-Oxoglutarate; L-Lysine; L-Aspartate; L-Homoserine; 2-Oxoadipate; L-Aspartate 4-semialdehyde; N6-(L-1,3-Dicarboxypropyl)-L-lysine; LL-2,6-Diaminoheptanedioate; meso-2,6-Diaminoheptanedioate; L-2-Aminoadipate; (R)-2-Hydroxybutane-1,2,4-tricarboxylate; 4-Phospho-L-aspartate; L-2-Amino-6-oxoheptanedioate; 2,3,4,5-Tetrahydrodipicolinate; (Z)-But-1-ene-1,2,4-tricarboxylate; L-2-Aminoadipate 6-semialdehyde; N6-Acetyl-LL-2,6-diaminoheptanedioate; N-Succinyl-LL-2,6-diaminoheptanedioate; N-Succinyl-2-L-amino-6-oxoheptanedioate; UDP-N-acetylmuramoyl-L-alanyl-gamma-D-glutamyl-meso-2,6-diaminopimelate; UDP-N-acetylmuramoyl-L-alanyl-D-glutamyl-6-carboxy-L-lysyl-D-alanyl-D-alanine; alpha-Aminoadipoyl-S-acyl enzyme; N-Acetyl-L-2-amino-6-oxopimelate; L-2-Aminoadipate adenylate; Homoisocitrate; L-Pyrrolysine; LysW-gamma-L-alpha-aminoadipate; LysW-gamma-L-alpha-aminoadipyl 6-phosphate; LysW-gamma-L-alpha-aminoadipate 6-semialdehyde; LysW-gamma-L-lysine; (2S,4S)-4-Hydroxy-2,3,4,5-tetrahydrodipicolinate; (2R,3R)-3-Methylornithine; (2R,3R)-3-Methylornithinyl-N6-lysine; (2R,3R)-3-Methylglutamyl-5-semialdehyde-N6-lysine

Name of this pathway: Lysine biosynthesis - Selenomonas sputigena
KEGG pathway ssg00300
Class: Metabolism > Amino acid metabolism

Modules complete in this genome:
Lysine biosynthesis, DAP dehydrogenase pathway, aspartate => lysine (M00526)
Lysine biosynthesis, DAP aminotransferase pathway, aspartate => lysine (M00527)

Related pathways:
Glycolysis / Gluconeogenesis; Citrate cycle (TCA cycle); Alanine, aspartate and glutamate metabolism; Glycine, serine and threonine metabolism; Peptidoglycan biosynthesis; Pyruvate metabolism
